Organism: Tarenaya hassleriana
Source: PlantRegMap
Method: promoter motif matches that lie in conserved elements or pass the FunTFBS conservation filter

Targets with a functional binding site (FunTFBS) (12):
LOC104798948, LOC104814375, LOC104815637, LOC104824873, LOC104812716, LOC104818835, LOC104803767, LOC104798540, LOC104798539, LOC104814376, LOC104804454, LOC104814912

Targets with a motif in a conserved element (66):
LOC104808621 LOC104806694 LOC104810952 LOC104824450 LOC104807649 LOC104827131 LOC104817470 LOC104809380 LOC104819535 LOC104806356 LOC104806106 LOC104822612 LOC104826302 LOC104821595 LOC104807223 LOC104802232 LOC104809831 LOC104806570 LOC104809832 LOC104813596 LOC104818046 LOC104825471 LOC104806874 LOC104827133 LOC104823404
LOC104818798 LOC104809829 LOC104801393 LOC104821250 LOC104816534 LOC104812890 LOC104807036 LOC104819513 LOC104804992 LOC104823397 LOC104802858 LOC104823815 LOC104826751 LOC104816196 LOC104800228 LOC104818715 LOC104816207 LOC104818040 LOC104812311 LOC104808533 LOC104800262 LOC104813309 LOC104811691 LOC104817173 LOC104811692
LOC104806234 LOC104809354 LOC104826272 LOC104824461 LOC104819579 LOC104804176 LOC104823046 LOC104812966 LOC104806306 LOC104813751 LOC104826752 LOC104806538 LOC104809362 LOC104824761 LOC104804009 LOC104818866

Regulon: LOC104812743 targets
Product: transcription factor MYC2-like
